Bladder cancer - Cercocebus atys (sooty mangabey)
KEGG pathway caty05219
Organism: Cercocebus atys (sooty mangabey) (Eukaryotes > Animals > Mammals > Primates)
Derived from the reference map by orthology, which does not show that the pathway is active here.
Class: Human Diseases > Cancer: specific types

Interactions and regulation (reference wiring, genes placed by orthology)
* Key: -> activation, -| inhibition, => induced expression, =| repressed expression, --- binding, -+- dissociation, ..> indirect effect, -/- lost interaction, ... state change.
* HRAS -> BRAF/RAF1/ARAF
* BRAF/RAF1/ARAF -> MAP2K1/MAP2K2 (phosphorylation)
* MAP2K1/MAP2K2 -> MAPK1/MAPK3 (phosphorylation)
* MAPK1/MAPK3 -> RPS6KA5 (phosphorylation)
* FGFR3 ..> HRAS/KRAS/NRAS
* HRAS/KRAS/NRAS -> BRAF/RAF1/ARAF
* RASSF1 -/- HRAS/KRAS/NRAS
* DAPK1/DAPK3/DAPK2 -/- MAPK1/MAPK3
* 105591311 [CDKN2A]/105591312 [CDKN2A] -/- MDM2
* MDM2 -| TP53
* CDKN1A -/- the complex of CDK4 + CCND1
* the complex of CDK4 + CCND1 phosphorylates RB1
* 105591311 [CDKN2A]/105591312 [CDKN2A] -/- the complex of CDK4 + CCND1
* E2F1/E2F2/E2F3 -+- RB1
* EGF -> ERBB2; EGFR

Genes
* TYMP (105586866): thymidine phosphorylase isoform X1 [K00758; EC 2.4.2.4]
* MMP1 (105588779): interstitial collagenase [K01388; EC 3.4.24.7]
* MMP2 (105588567): 72 kDa type IV collagenase [K01398; EC 3.4.24.24]
* MMP9 (105588504): matrix metalloproteinase-9 [K01403; EC 3.4.24.35]
* CDK4 (105587240): cyclin-dependent kinase 4 isoform X1 [K02089; EC 2.7.11.22]
* HRAS (105577198): GTPase HRas isoform X1 [K02833]
* EGF (105571434): pro-epidermal growth factor isoform X1 [K04357]
* EGFR (105588269): epidermal growth factor receptor isoform X1 [K04361; EC 2.7.10.1]
* BRAF (105589671): serine/threonine-protein kinase B-raf isoform X1 [K04365; EC 2.7.11.1]
* RAF1 (105585803): RAF proto-oncogene serine/threonine-protein kinase isoform X1 [K04366; EC 2.7.11.1]
* MAP2K1 (105601165): dual specificity mitogen-activated protein kinase kinase 1 [K04368; EC 2.7.12.2]
* MAP2K2 (105591800): dual specificity mitogen-activated protein kinase kinase 2 isoform X1 [K04369; EC 2.7.12.2]
* MAPK1 (105598233): mitogen-activated protein kinase 1 [K04371; EC 2.7.11.24]
* MAPK3 (105598850): mitogen-activated protein kinase 3 [K04371; EC 2.7.11.24]
* MYC (105588384): myc proto-oncogene protein [K04377]
* RPS6KA5 (105596570): ribosomal protein S6 kinase alpha-5 isoform X1 [K04445; EC 2.7.11.1]
* TP53 (105582225): cellular tumor antigen p53 isoform X1 [K04451]
* CCND1 (105577306): G1/S-specific cyclin-D1 [K04503]
* ERBB2 (105579553): receptor tyrosine-protein kinase erbB-2 isoform X1 [K05083; EC 2.7.10.1]
* FGFR3 (105585485): fibroblast growth factor receptor 3 isoform X1 [K05094; EC 2.7.10.1]
* VEGFA (105591224): vascular endothelial growth factor A isoform X1 [K05448]
* CDH1 (105582144): cadherin-1 [K05689]
* SRC (105582359): proto-oncogene tyrosine-protein kinase Src isoform X1 [K05704; EC 2.7.10.2]
* RB1 (105587764): retinoblastoma-associated protein [K06618]
* E2F3 (105572601): transcription factor E2F3 [K06620]
* 105591311: cyclin-dependent kinase inhibitor 2A [K06621]
* 105591312: cyclin-dependent kinase inhibitor 2A [K06621]
* CDKN1A (105592567): cyclin-dependent kinase inhibitor 1 [K06625]
* MDM2 (105600499): E3 ubiquitin-protein ligase Mdm2 isoform X1 [K06643; EC 2.3.2.27]
* KRAS (105585038): GTPase KRas isoform X1 [K07827]
* NRAS (105596344): GTPase NRas isoform X1 [K07828]
* HBEGF (105599879): proheparin-binding EGF-like growth factor [K08523]
* DAPK1 (105584264): death-associated protein kinase 1 isoform X1 [K08803; EC 2.7.11.1]
* DAPK3 (105591887): death-associated protein kinase 3 [K08803; EC 2.7.11.1]
* DAPK2 (105601038): death-associated protein kinase 2 isoform X1 [K08803; EC 2.7.11.1]
* ARAF (105590503): serine/threonine-protein kinase A-Raf [K08845; EC 2.7.11.1]
* E2F2 (105594999): transcription factor E2F2 [K09389]
* RASSF1 (105573725): ras association domain-containing protein 1 isoform X1 [K09850]
* CXCL8 (105596231): interleukin-8 [K10030]
* THBS1 (105574152): thrombospondin-1 [K16857]
* E2F1 (105582282): transcription factor E2F1 [K17454]
* UPK3A (105586930): uroplakin-3a [K19520]
